ATP biosynthesis

Organism: Synechococcus sp. PCC 11901
Source: CyanoCyc_PCC11901 (gene list; steps from MetaCyc) (computationally predicted pathway/genome database)

Identifier: PWY-7980
Pathway class: Generation of Precursor Metabolites and Energy
Linked pathways: ATP -> adenosine deoxyribonucleotides de novo biosynthesis II; ADP -> adenosine ribonucleotides de novo biosynthesis
Expected taxonomic range: Eukaryota; Bacteria; Archaea

Reactions in order:
1. ADP [in] + phosphate [in] + 4 H+ [out] <=> ATP [in] + H2O [in] + 3 H+ [in] (EC 7.1.2.2; ATPSYN-RXN; location: inner membrane (sensu Gram-negative Bacteria))

Genes (17): FEK30_RS07855, FEK30_RS07850, FEK30_RS07800, FEK30_RS07795, FEK30_RS07790, FEK30_RS07785, FEK30_RS07780, FEK30_RS07775, FEK30_RS07770, FEK30_RS07765, FEK30_RS16015, FEK30_RS16005, FEK30_RS16000, FEK30_RS15995, FEK30_RS15990, FEK30_RS15980, FEK30_RS15975
